Organism: Candidatus Nitrosacidicoccus tergens. Proteins placed by automatic annotation (unreviewed entries).

Sub-pathway: CoA from (R)-pantothenate
Step 1 of 5: pantothenate kinase (EC 2.7.1.33). Genes: coaX (NSCAC_0783, A0A7G1QA06)
  (R)-pantothenate + ATP = (R)-4'-phosphopantothenate + ADP + H(+) [RHEA:16373]
Step 3 of 5: phosphopantothenoylcysteine decarboxylase (EC 4.1.1.36); phosphopantothenate--cysteine ligase (CTP) (EC 6.3.2.5). Genes: dfp (NSCAC_1700, A0A7G1QBW1)
  N-[(R)-4-phosphopantothenoyl]-L-cysteine + H(+) = (R)-4'-phosphopantetheine + CO2 [RHEA:16793]
  (R)-4'-phosphopantothenate + L-cysteine + CTP = N-[(R)-4-phosphopantothenoyl]-L-cysteine + CMP + diphosphate + H(+) [RHEA:19397]
Step 4 of 5: pantetheine-phosphate adenylyltransferase (EC 2.7.7.3). Genes: coaD (NSCAC_1320, A0A7G1QB32)
  (R)-4'-phosphopantetheine + ATP + H(+) = 3'-dephospho-CoA + diphosphate [RHEA:19801]
Step 5 of 5: dephospho-CoA kinase (EC 2.7.1.24). Genes: coaE (NSCAC_0099, A0A7G1Q7D7)
  3'-dephospho-CoA + ATP = ADP + CoA + H(+) [RHEA:18245]

Pathway: coenzyme A biosynthesis (cofactor biosynthesis) in Candidatus Nitrosacidicoccus tergens.
